DTTP biosynthesis in Croceibacterium salegens

Class: Pyrimidine metabolism. Proteins placed by automatic annotation (unreviewed entries).

Member: thymidylate synthase (EC 2.1.1.45). Genes: thyA (GRI89_03945, A0A6I4SS38)
  dUMP + (6R)-5,10-methylene-5,6,7,8-tetrahydrofolate = 7,8-dihydrofolate + dTMP [RHEA:12104]
